Organism: Brassica napus
Source: MapMan bin assignment (PLAZA 5.0)

Genes assigned to this bin (4):
A09p10690, C09p12690, A07p05320, C07p08470

MapMan bin: Nutrient uptake > metal homeostasis > iron > iron storage > iron transporter (PIC)
Identifier: 25.4.2.4.2
Parent bin: Nutrient uptake > metal homeostasis > iron > iron storage
